One subsystem of KBase model GCF_000828915.1, a genome-scale metabolic model of Serpentinimonas maccroryi: 7 reactions and 5 genes.
The model file names no subsystems; reactions are grouped by the subsystem or pathway that their identifiers have in BiGG, VMH, KEGG or MetaCyc, so a group may be only a fragment of its pathway.

- NADP + 5-Methyltetrahydrofolate ⇌ NADPH + H+ + 5-10-Methylenetetrahydrofolate in the cytosol. 5-methyltetrahydrofolate:NADP+ oxidoreductase (EC 1.5.1.20), encoded by SMCB_RS01585. KEGG R01224.
- NADP + 5-10-Methylenetetrahydrofolate ⇌ NADPH + 5-10-Methenyltetrahydrofolate in the cytosol. 5,10-methylenetetrahydrofolate:NADP+ oxidoreductase (EC 1.5.1.5), encoded by SMCB_RS04890. KEGG R01220.
- H2O + 5-10-Methenyltetrahydrofolate ⇌ H+ + 10-Formyltetrahydrofolate in the cytosol. 5,10-Methenyltetrahydrofolate 5-hydrolase(decyclizing) (EC 3.5.4.9), encoded by SMCB_RS04890. KEGG R01655.
- NAD + 5-Methyltetrahydrofolate ⇌ NADH + H+ + 5-10-Methylenetetrahydrofolate in the cytosol. 5-methyltetrahydrofolate:NAD+ oxidoreductase (EC 1.5.1.20), encoded by SMCB_RS01585. KEGG R07168.
- ATP + 5-Formyltetrahydrofolate → ADP + Phosphate + 5-10-Methenyltetrahydrofolate in the cytosol. 5-Formyltetrahydrofolate cyclo-ligase (ADP-forming) (EC 6.3.3.2), encoded by SMCB_RS08515. KEGG R02301.
- NADP + Tetrahydrofolate ⇌ NADPH + H+ + Dihydrofolate in the cytosol. 5,6,7,8-Tetrahydrofolate:NADP+ oxidoreductase (EC 1.5.1.3), encoded by SMCB_RS08545 or SMCB_RS02220. KEGG R00939.
- NADP + Dihydrofolate ⇌ NADPH + H+ + Folate in the cytosol. Dihydrofolate:NADP+ oxidoreductase (EC 1.5.1.3), encoded by SMCB_RS08545 or SMCB_RS02220. KEGG R02236.

Subsystem: One carbon pool by folate